L-lysine degradation via saccharopine pathway in Pseudoxanthomonas dokdonensis

Class: Amino-acid degradation. Proteins placed by automatic annotation (unreviewed entries).

Sub-pathway: glutaryl-CoA from L-lysine
Step 6 of 6: dihydrolipoyllysine-residue succinyltransferase (EC 2.3.1.61). Genes: ABB29_06280 (A0A0R0CLV6)
  N(6)-[(R)-dihydrolipoyl]-L-lysyl-[protein] + succinyl-CoA = N(6)-[(R)-S(8)-succinyldihydrolipoyl]-L-lysyl-[protein] + CoA [RHEA:15213]
